A KEGG organism pathway
Organism: Borrelia garinii subsp. bavariensis (Prokaryotes > Bacteria > Spirochaetota > Borreliella)
Projected from a reference pathway through KEGG orthologs, so not all of it need apply to this organism.

Reactions:
* Phosphatidate => CDP-diacylglycerol. CTP + Phosphatidate <=> Diphosphate + CDP-diacylglycerol (R01799, EC 2.7.7.41). Catalysed by phosphatidate cytidylyltransferase: BG0120.
* sn-Glycerol 3-phosphate <=> Glycerone phosphate. sn-Glycerol 3-phosphate + NAD+ <=> Glycerone phosphate + NADH + H+ (R00842, EC 1.1.1.94). Catalysed by glycerol-3-phosphate dehydrogenase (NAD(P)+): gpsA (BG0367).
* 1-Acyl-sn-glycerol 3-phosphate => Phosphatidate. Phosphatidate + CoA <=> 1-Acyl-sn-glycerol 3-phosphate + Acyl-CoA (R02241, EC 2.3.1.51). Catalysed by 1-acyl-sn-glycerol-3-phosphate acyltransferase: plsC (BG0037).
* sn-Glycerol 3-phosphate <=> Glycerone phosphate. sn-Glycerol 3-phosphate + NADP+ <=> Glycerone phosphate + NADPH + H+ (R00844, EC 1.1.1.94). Catalysed by glycerol-3-phosphate dehydrogenase (NAD(P)+): gpsA.
* sn-Glycerol 3-phosphate <=> Glycerone phosphate. sn-Glycerol 3-phosphate + FAD <=> Glycerone phosphate + FADH2 (R00848, EC 1.1.5.3). Catalysed by glycerol-3-phosphate dehydrogenase: glpA (BG0245).
* sn-Glycerol 3-phosphate => 1-Acyl-sn-glycerol 3-phosphate. sn-Glycerol 3-phosphate + Acyl-CoA <=> 1-Acyl-sn-glycerol 3-phosphate + CoA (R00851, EC 2.3.1.15). Catalysed by glycerol-3-phosphate O-acyltransferase: BG0328.
* CDP-diacylglycerol => Phosphatidylglycerophosphate. CDP-diacylglycerol + sn-Glycerol 3-phosphate <=> CMP + Phosphatidylglycerophosphate (R01801, EC 2.7.8.5). Catalysed by CDP-diacylglycerol---glycerol-3-phosphate 3-phosphatidyltransferase: BG0743.
* CDP-diacylglycerol => Phosphatidylcholine. CDP-diacylglycerol + Choline <=> CMP + Phosphatidylcholine (R05794, EC 2.7.8.24). Catalysed by phosphatidylcholine synthase: BG0251.

Compounds on the reference map, across all species:
Acyl-CoA; L-Serine; Acetaldehyde; sn-Glycerol 3-phosphate; Glycerone phosphate; Choline; Phosphatidylcholine; Ethanolamine; CDP-diacylglycerol; CDP-choline; Phosphatidylglycerol; Ethanolamine phosphate; Phosphatidylethanolamine; Phosphatidate; CDP-glycerol; CDP-ethanolamine; Choline phosphate; sn-Glycerol 1-phosphate; 1,2-Diacyl-sn-glycerol; sn-Glycero-3-phosphocholine; 1-Acyl-sn-glycerol 3-phosphate; 1-Phosphatidyl-D-myo-inositol; N-Methylethanolamine phosphate; sn-Glycero-3-phosphoethanolamine; Phosphatidyl-N-methylethanolamine; Acetylcholine; Phosphatidylserine; Acylglycerone phosphate; 1-Acylglycerophosphoinositol; L-Serine-phosphoethanolamine; Phosphatidylglycerophosphate; 2-Acyl-sn-glycerol 3-phosphate; 1-Acyl-sn-glycero-3-phosphocholine; 2-Acyl-sn-glycero-3-phosphocholine; Phosphatidyl-N-dimethylethanolamine; 1-Acyl-sn-glycero-3-phosphoethanolamine; 3-(O-Geranylgeranyl)-sn-glycerol 1-phosphate; 2,3-Bis-(O-geranylgeranyl)-sn-glycerol 1-phosphate; 2-Acyl-sn-glycero-3-phosphoethanolamine; 2-Acyl-sn-glycero-3-phosphoserine; Aminoacyl-phosphatidylglycerol; Cardiolipin; Triethanolamine; Diethanolamine; Phosphodimethylethanolamine; CDP-2,3-bis-(O-geranylgeranyl)-sn-glycerol; 1-Acyl-sn-glycero-3-phosphoserine; 1-Acyl-sn-glycero-3-phosphoglycerol; Monolysocardiolipin; Diacylglycerylhomoserine; Diacylglyceryl-N,N,N-trimethylhomoserine; 2,3-Bis-(O-geranylgeranyl)-sn-glycero-1-phospho-L-serine; 2,3-Bis-(O-phytanyl)-sn-glycerol 1-phosphate; Heptaprenylglyceryl phosphate; Heptaprenylglycerol; Diacetylheptaprenylglycerol

Name of this pathway: Glycerophospholipid metabolism - Borrelia garinii subsp. bavariensis
KEGG pathway bga00564
Class: Metabolism > Lipid metabolism

Related pathways:
* Glycolysis / Gluconeogenesis; Glycine, serine and threonine metabolism; Glycerolipid metabolism; Pyruvate metabolism
